Organism: Tannerella forsythia
Category: Metabolite Pathway / Metabolic
Propagated by homology from SMP0002039

## Genes in the diagram
menB, EII41_03525

## Compounds and other labels in the diagram
2-trans,5-cis-tetradecadienoyl-CoA; 3,5-tetradecadienoate; 3,5-Tetradecadienoyl-CoA; 3-hydroxy-5-cis-tetradecenoyl-CoA; Coenzyme A; Fatty acid; Hydrogen Ion; Water

## Description
The process of oleic acid B-oxidation starts with a 2-trans,5-cis-tetradecadienoyl-CoA that can be either be processed by an enoyl-CoA hydratase by interacting with a water molecules resulting in a 3-hydroxy-5-cis-tetradecenoyl-CoA, which can be oxidized in the fatty acid beta-oxidation. On the other hand 2-trans,5-cis-tetradecadienoyl-CoA can become a 3-trans,5-cis-tetradecadienoyl-CoA through a isomerase. This results interact with a water molecule through a acyl-CoA thioesterase resulting in a hydrogen ion, a coenzyme A and a 3,5-tetradecadienoate

Pathway: Oleic Acid Oxidation (SMP0464470)